Pyruvate fermentation to lactate in Dimargaris cristalligena

Class: Fermentation. Proteins placed by automatic annotation (unreviewed entries).

Sub-pathway: (S)-lactate from pyruvate
Step 1 of 1: L-lactate dehydrogenase (EC 1.1.1.27). Genes: BJ085DRAFT_13950 (A0A4V1J4S5)
  (S)-lactate + NAD(+) = pyruvate + NADH + H(+) [RHEA:23444]
